Siroheme biosynthesis in Peptoniphilus lacrimalis 315-B

Class: Porphyrin-containing compound metabolism. Proteins placed by automatic annotation (unreviewed entries).

Other members. Genes: HMPREF0628_0450 (D1VUE9)
